EMBL GEMs Streptomyces yeochonensis CN732, a genome-scale metabolic model of Streptomyces yeochonensis CN732: subsystems with one or two reactions
The model file names no subsystems; reactions are grouped by the subsystem or pathway that their identifiers have in BiGG, VMH, KEGG or MetaCyc, so a group may be only a fragment of its pathway.

1 2 Propanediol Catabolism
- (R)-Propane-1,2-diol => H2O + Propanal in the cytosol. R Propane 1 2 diol dehydratase, no gene assigned.

Benzoate degradation
- CoA + 3-Oxoadipyl-CoA => Acetyl-CoA + Succinyl-CoA in the cytosol. 3-oxoadipyl-CoA thiolase (EC 2.3.1.174), encoded by WP_037909536.1.

Aminosugars metabolism
- N-Acetyl-D-glucosamine 6-phosphate <=> N-Acetyl-D-glucosamine 1-phosphate in the cytosol. Phosphoacetylglucosamine mutase (EC 5.4.2.3), encoded by WP_037912421.1.

Propanoate metabolism
- ATP + CoA + Propionate (n-C3:0) => AMP + Propanoyl-CoA + Diphosphate in the cytosol. Acetyl-CoA synthase (propionate) (EC 6.2.1.17), encoded by WP_037908433.1 or WP_037911822.1 or WP_037914936.1.
- ATP + Bicarbonate + Propanoyl-CoA => ADP + H+ + (S)-Methylmalonyl-CoA + Phosphate in the cytosol. Propionyl-CoA carboxylase (EC 6.4.1.3), no gene assigned.

Nucleotide Metabolism
- AMP + Inorganic triphosphate <=> ADP + Diphosphate in the cytosol. Adenylate kinase (Inorganic triphosphate) (EC 2.7.4.3), encoded by WP_037912402.1.
- ATP + Ammonium + UTP => ADP + CTP + 2 H+ + Phosphate in the cytosol. CTP synthase  NH3 (EC 6.3.4.2), encoded by WP_078901110.1 or WP_078901777.1.

Nucleotides
- DAMP + DATP <=> 2 DADP in the cytosol. Adenylate kinase (d form), encoded by WP_037912402.1.
- ATP + H+ + Sulfate => Adenosine 5'-phosphosulfate + Diphosphate in the cytosol. Sulfate adenylyltransferase (EC 2.7.7.4), encoded by WP_037908280.1 and WP_037908281.1.

Purine synthesis
- Adenosine + GTP => AMP + GDP + H+ in the cytosol. Adenosine kinase, encoded by WP_037906213.1.
- Adenosine + DGTP => AMP + DGDP + H+ in the cytosol. Adenosine kinase, encoded by WP_037906213.1.

Thiamine metabolism
- 5-amino-1-(5-phospho-D-ribosyl)imidazole + 2 H+ => 4-Amino-5-hydroxymethyl-2-methylpyrimidine + Glycolaldehyde + Phosphate in the cytosol. 4 amino 5 hydroxymethyl 2 methylpyrimidine synthetase, encoded by WP_037911344.1.

Coenzymes and prosthetic groups
- 5-amino-1-(5-phospho-D-ribosyl)imidazole + H2O => 4-Amino-5-hydroxymethyl-2-methylpyrimidine + Glycolaldehyde + 0.5 O2 + Phosphate in the cytosol. 4 amino 5 hydroxymethyl 2 methylpyrimidine synthetase, encoded by WP_037911344.1.

IMP Biosynthesis
- 5-amino-1-(5-phospho-D-ribosyl)imidazole + CO2 <=> 5-amino-1-(5-phospho-D-ribosyl)imidazole-4-carboxylate + H+ in the cytosol. Phosphoribosylaminoimidazole carboxylase (EC 4.1.1.21), encoded by (WP_037910301.1 and WP_078901308.1) or (WP_078901308.1 and WP_078901309.1).

Amino Acid Metabolism
- L-Alanine + H2O + NAD+ => H+ + NADH + Ammonium + Pyruvate in the cytosol. L-alanine dehydrogenase (EC 1.4.1.1), encoded by WP_078901262.1.
- N2-Acetyl-L-ornithine + L-Glutamate <=> N-Acetyl-L-glutamate + Ornithine in the cytosol. Ornithine transacetylase (EC 2.3.1.35), encoded by WP_037912633.1 or WP_037914442.1.

Ubiquinone Biosynthesis
- 2-Demethylmenaquinone 8 + S-Adenosyl-L-methionine + H+ => S-Adenosyl-L-homocysteine + Menaquinol 8 in the cytosol. S-adenosylmethione:2-demthylmenaquinone methyltransferase (menaquinone 8), encoded by WP_037912221.1.

Folate biosynthesis
- Dihydroneopterin => Glycolaldehyde + 2 Amino 4 hydroxy 6 hydroxymethyl 7 8 dihydropteridine in the cytosol. Dihydroneopterin aldolase, no gene assigned.

UTP/CTP de novo Synthesis
- (S)-Dihydroorotate + Menaquinone 6 <=> Orotate + Menaquinol 6 in the cytosol. DHORD3 (EC 1.3.3.1), encoded by WP_037914558.1.

Respiratory chain
- FADH2 + Menaquinone 6 => FAD + Menaquinol 6 in the cytosol. FADOX, no gene assigned.
- NADP+ + Reduced ferredoxin <=> H+ + NADPH + Oxidized ferredoxin in the cytosol. FRDO (EC 1.18.1.2), encoded by WP_037912261.1 and WP_037916760.1.

Methane metabolism
- Formate + NAD+ => CO2 + NADH in the cytosol. Formate dehydrogenase (EC 1.2.1.2), encoded by WP_037906017.1 and WP_037908155.1.

Glycine, serine and threonine metabolism
- Glycine + H+ + Lipoylprotein => CO2 + S Aminomethyldihydrolipoylprotein in the cytosol. Glycine-cleavage complex (EC 1.4.4.2), encoded by WP_037914957.1.

One carbon pool by folate
- 5,6,7,8-Tetrahydrofolate + S Aminomethyldihydrolipoylprotein => 5,10-Methylenetetrahydrofolate + Ammonium + Dihydrolipolprotein in the cytosol. Glycine cleavage complex (EC 2.1.2.10), encoded by WP_037913590.1 or (WP_037908339.1 and WP_037913590.1).

Putative Transporters
- D-Glucarate [extracellular space] + H+ [extracellular space] <=> D-Glucarate [cytosol] + H+ [cytosol]. D-glucarate transport via proton symport, reversible, no gene assigned.
- 3-(3-hydroxy-phenyl)propionate [extracellular space] + H+ [extracellular space] <=> 3-(3-hydroxy-phenyl)propionate [cytosol] + H+ [cytosol]. 3-(3-hydroxyphenyl)propionate transport via proton symport, reversible, encoded by WP_051950743.1.

Glucan Metabolism
- 3 H2O + Beta-1,3/1,4-glucan (Barley, n=4, Glc beta1->3,4 Glc) => 4 D-Glucose in the cytosol. Glucan hydrolysis by beta-1,4- and beta-1,3 glucosidase, encoded by WP_078901255.1 or WP_078901296.1 or WP_078901391.1.
- 5 H2O + Beta-1,3/1,4-glucan (Barley, n=6, Glc beta1->3,4 Glc) => 6 D-Glucose in the cytosol. Glucan hydrolysis by beta-1,4- and beta-1,3 glucosidase, encoded by WP_078901255.1 or WP_078901296.1 or WP_078901391.1.

Glyoxylate and dicarboxylate metabolism
- Glycolate + O2 => Glyoxylate + Hydrogen peroxide in the cytosol. Glycolate oxidase (EC 1.1.3.15), encoded by WP_037907100.1.
- Glyoxylate + H2O + NAD+ => 2 H+ + NADH + Oxalate in the cytosol. Glyoxylate oxidase, encoded by WP_037916997.1.

Glyoxylate Metabolism
- ATP + (R)-Glycerate => 3-Phospho-D-glycerate + ADP + H+ in the cytosol. Glycerate kinase (EC 2.7.1.31), encoded by WP_037908517.1.
- Glyoxylate + H+ + NADH => Glycolate + NAD+ in the cytosol. Glycolate dehydrogenase (NAD) (EC 1.1.1.79), encoded by WP_037916012.1.

Glutathione metabolism
- 2 Reduced glutathione + Hydrogen peroxide => Oxidized glutathione + 2 H2O in the cytosol. Glutathione peridoxase (EC 1.11.1.9), encoded by WP_037910651.1.
- Reduced glutathione + H2O => Cys-Gly + L-Glutamate in the cytosol. Glutathione hydralase (periplasmic) (EC 3.4.19, 3.4.19.13), no gene assigned.

Terpenoid backbone biosynthesis
- Hydroxymethylglutaryl CoA => Acetoacetate + Acetyl-CoA in the cytosol. Hydroxymethylglutaryl-CoA lyase (EC 4.1.3.4), encoded by WP_051950758.1.

Energy Metabolism
- 2 H2 + NADP+ + Ferredoxin (oxidized form 4:2) <=> 3 H+ + NADPH + Ferredoxin (reduced form 4:2) in the cytosol. Ferredoxin NADPH linked hydrogenase, no gene assigned.

Laminarine Metabolism
- H2O + Laminaribiose => 2 D-Glucose in the cytosol. Laminaribiase, encoded by WP_078901255.1 or WP_078901296.1.
- 14 H2O + Laminarin (n=30 repeat units, beta -1,3 glc) => 15 Laminaribiose in the extracellular space. Laminarinase (extracellular), encoded by WP_078901391.1.

Photosynthesis
- H+ + NADPH + 0.5 O2 => H2O + NADP+ in the cytosol. Mehler reaction (EC 1.6.3.2), encoded by WP_037912044.1.

Inositol phosphate metabolism
- D-Glucose 6-phosphate => 1D-myo-Inositol 1-phosphate in the cytosol. Myo Inositol 1 phosphate synthase (EC 5.5.1.4), encoded by WP_037911407.1.

Sugar Metabolism
- Maltoheptaose => Maltooligosyltrehalose in the cytosol. MOTS, no gene assigned.
- H2O + Maltooligosyltrehalose => Maltopentaose + Trehalose in the cytosol. MOTH, encoded by WP_078901924.1.

NAD Metabolism
- ATP + Deamino-NAD+ + L-Glutamine + H2O => AMP + L-Glutamate + H+ + NAD+ + Diphosphate in the cytosol. Nicotinate-mononucleotide adenylyltransferase (EC 6.3.5.1), encoded by WP_037906374.1.
- H2O + NMN => Phosphate + N Ribosylnicotinamide C11H15N2O5 in the cytosol. Nicotinamide ribonucleotide phosphohydrolase (EC 3.1.3.5), no gene assigned.

Nicotinate and nicotinamide metabolism
- H+ + Nicotinate + 5-Phospho-alpha-D-ribose 1-diphosphate => Nicotinate D-ribonucleotide + Diphosphate in the cytosol. NAPRTase (EC 2.4.2.11), encoded by WP_037907089.1.

Channel-type facilitator
- Nitrite [cytosol] => Nitrite [extracellular space]. Nitrite transport, extracellular, encoded by WP_037910833.1.

Purine metabolism
- ATP + IDP => ADP + ITP in the cytosol. Nucleoside diphosphate kinase  ATPIDP (EC 2.7.4.6), encoded by WP_037906837.1.

Other
- H+ + Ammonia <=> Ammonium in the cytosol. Ammomnium proton dissociation, spontaneous (no gene).

Biomass and maintenance functions
- ATP + H2O => ADP + H+ + Phosphate in the cytosol. Nucleoside-triphosphatase (ATP) (EC 3.6.4.9), encoded by WP_037911737.1 or WP_037914376.1 or WP_078901152.1.
- ATP + H2O => ADP + H+ + Phosphate in the cytosol. ATP maintenance requirement (EC 3.6.1.15, 3.6.1.3, 3.6.1.5), spontaneous (no gene).

ORN transport
- ATP [cytosol] + H2O [cytosol] + Ornithine [extracellular space] => ADP [cytosol] + H+ [cytosol] + Ornithine [cytosol] + Phosphate [cytosol]. Ornithine transport via ABC system (EC 3.6.3.21), encoded by WP_037905947.1 and WP_078901001.1 and WP_078901148.1.

Aromatic Acid Breakdown
- Phenylacetic acid [extracellular space] <=> Phenylacetic acid [periplasm]. Phenylacetic acid transport via outer membrane porin, encoded by WP_037913286.1 or WP_037914211.1.

Gluconeogenesis
- H+ + Pyruvate + Lipoamide => CO2 + S-Acetyldihydrolipoamide in the cytosol. Pyruvate dehydrogenase (lipoamide) (EC 1.2.4.1), encoded by WP_037911508.1 and WP_037911511.1.
- CoA + S-Acetyldihydrolipoamide <=> Acetyl-CoA + Dihydrolipoamide in the cytosol. Pyruvate dehydrogenase (dihydrolipoamide) reversible (EC 2.3.1.12), encoded by WP_037911494.1.

Respiration
- ATP + Diphosphate => ADP + Inorganic triphosphate in the cytosol. Polyphosphate kinase, encoded by WP_037911902.1.

Vitamin B6 metabolism
- O2 + Pyridoxine => Hydrogen peroxide + Pyridoxal in the cytosol. Pyridoxine oxidase (EC 1.4.3.5), encoded by WP_037915611.1.

Pyridoxine Metabolism
- 2 Hydrogen peroxide + Pyridoxamine => 2 H2O + Ammonium + 0.5 O2 + Pyridoxal in the cytosol. Pyridoxal oxidase (EC 1.4.3.5), encoded by WP_037915611.1.

Alternate Carbon source
- H2O + Raffinose => D-Fructose + Melibiose in the periplasm. Raffinose hydrolase (EC 3.2.1.26), no gene assigned.

Oxidoreduction of electron transfer metabolites
- H+ + NADPH + Succinyl-CoA <=> CoA + NADP+ + Succinic semialdehyde in the cytosol. Succinyl-coA reductase (NADPH) (EC 1.2.1.76), encoded by WP_037917548.1.

Lipopolysaccharide biosynthesis
- DTDP-L-rhamnose + NADP+ <=> DTDP-4-dehydro-6-deoxy-L-mannose + H+ + NADPH in the cytosol. DTDP-4-dehydrorhamnose reductase (EC 1.1.1.133), encoded by WP_051950753.1.

Cofactor and Prosthetic Group Metabolism
- Hydrogen peroxide + Reduced thioredoxin => 2 H2O + Oxidized thioredoxin in the cytosol. Hydrogen peroxide reductase (thioredoxin) (EC 1.11.1.16), encoded by (WP_037907061.1 and WP_037914760.1) or (WP_037907061.1 and WP_037916237.1).

Tryptophan metabolism
- 2-Oxoglutarate + L-Tryptophan <=> L-Glutamate + Indolepyruvate in the cytosol. Tryptophan transaminase (EC 2.6.1.27), encoded by WP_037908589.1 or WP_037913602.1 or WP_078901697.1.